Coenzyme metabolism > chlorophyll metabolism > chlorophyll catabolism > PAO-phyllobilin pathway > pheophytin pheophorbide hydrolase (PPH)
Coffea canephora, MapMan bin assignment (PLAZA 5.0)

Identifier: 7.13.2.5.2
Parent bin: Coenzyme metabolism > chlorophyll metabolism > chlorophyll catabolism > PAO-phyllobilin pathway

Genes assigned to this bin (1):
- Cc04_g14700
